Purine salvage in Mucisphaera calidilacus Pan265

Genome GCF_007748075.1 (Planctomycetota); 3 of 5 orthologous groups present.

- XapA, Purine nucleoside phosphorylase (COG0005; EC 2.4.2.1): Pan265_RS00725 (WP_236254525.1, 298 aa)
- Apt, Adenine/guanine phosphoribosyltransferases (COG0503; EC 2.4.2.7): Pan265_RS13900 (WP_145447047.1, 172 aa)
- HptA, Hypoxanthine-guanine phosphoribosyltransferase (COG0634; EC 2.4.2.8): Pan265_RS11455 (WP_145446590.1, 194 aa)
Not found in this genome: DeoD (COG0813), Hpt1 (COG2236)
